# Benzoate degradation - Burkholderia contaminans
KEGG pathway bcon00362
Organism: Burkholderia contaminans (Prokaryotes > Bacteria > Betaproteobacteria > Burkholderia)
Genes are placed on KEGG's reference pathway by orthology. The organism may not use every step.
Class: Metabolism > Xenobiotics biodegradation and metabolism

[Catechol meta-cleavage, catechol => acetyl-CoA / 4-methylcatechol => propanoyl-CoA (module M00569, complete in this genome)]
1. Catechol => 2-Hydroxymuconate semialdehyde. Catechol + Oxygen <=> 2-Hydroxymuconate semialdehyde (R00816, EC 1.13.11.2). Catalysed by catechol 2,3-dioxygenase: NL30_24615.
2. 2-Hydroxymuconate semialdehyde => 2-Hydroxymuconate. 2-Hydroxymuconate semialdehyde + NAD+ + H2O <=> 2-Hydroxymuconate + NADH + H+ (R02762, EC 1.2.1.85). Catalysed by aminomuconate-semialdehyde/2-hydroxymuconate-6-semialdehyde dehydrogenase: NL30_24605.
3. 2-Hydroxymuconate <=> gamma-Oxalocrotonate (R03966, EC 5.3.2.6). Catalysed by 4-oxalocrotonate tautomerase: NL30_24580, NL30_02935, NL30_07915, NL30_22620.
4. gamma-Oxalocrotonate => 2-Hydroxy-2,4-pentadienoate. gamma-Oxalocrotonate <=> 2-Hydroxy-2,4-pentadienoate + CO2 (R02602, EC 4.1.1.77). Catalysed by 2-oxo-3-hexenedioate decarboxylase: NL30_24585.
* Alternative to steps 2-4: 2-Hydroxymuconate semialdehyde => 2-Hydroxy-2,4-pentadienoate. 2-Hydroxy-2,4-pentadienoate + Formate <=> 2-Hydroxymuconate semialdehyde + H2O (R02604, EC 3.7.1.9). Catalysed by 2-hydroxymuconate-semialdehyde hydrolase: NL30_24575.
5. 2-Hydroxy-2,4-pentadienoate => 4-Hydroxy-2-oxopentanoate. 2-Hydroxy-2,4-pentadienoate + H2O <=> 4-Hydroxy-2-oxopentanoate (R02601, EC 4.2.1.80). Catalysed by 2-keto-4-pentenoate hydratase: NL30_34150; 2-oxopent-4-enoate/cis-2-oxohex-4-enoate hydratase: NL30_24600, NL30_04140.
6. 4-Hydroxy-2-oxopentanoate => Pyruvate + Acetaldehyde. Acetaldehyde + Pyruvate <=> 4-Hydroxy-2-oxopentanoate (R00750, EC 4.1.3.39). Catalysed by 4-hydroxy 2-oxovalerate aldolase: NL30_34160; 4-hydroxy-2-oxovalerate/4-hydroxy-2-oxohexanoate aldolase: NL30_24590, NL30_04130.
7. Acetaldehyde <=> Acetyl-CoA. Acetaldehyde + CoA + NAD+ <=> Acetyl-CoA + NADH + H+ (R00228, EC 1.2.1.10). Catalysed by acetaldehyde dehydrogenase: NL30_34155; acetaldehyde/propanal dehydrogenase: NL30_24595, NL30_04135.
8. New starting compound: 4-Methylcatechol => 2-Hydroxy-5-methyl-cis,cis-muconic semialdehyde. 4-Methylcatechol + Oxygen <=> 2-Hydroxy-5-methyl-cis,cis-muconic semialdehyde (R05295, EC 1.13.11.2). Catalysed by catechol 2,3-dioxygenase: NL30_24615.
9. 2-Hydroxy-5-methyl-cis,cis-muconic semialdehyde => 2-Hydroxy-5-methyl-cis,cis-muconate. 2-Hydroxy-5-methyl-cis,cis-muconic semialdehyde + NAD+ + H2O <=> 2-Hydroxy-5-methyl-cis,cis-muconate + NADH + H+ (R05353, EC 1.2.1.85). Catalysed by aminomuconate-semialdehyde/2-hydroxymuconate-6-semialdehyde dehydrogenase: NL30_24605.
10. 2-Hydroxy-5-methyl-cis,cis-muconate <=> 2-Oxo-5-methyl-cis-muconate (R05389, EC 5.3.2.6). Catalysed by 4-oxalocrotonate tautomerase: NL30_24580, NL30_02935, NL30_07915, NL30_22620.
11. 2-Oxo-5-methyl-cis-muconate => 2-Hydroxy-cis-hex-2,4-dienoate. 2-Oxo-5-methyl-cis-muconate <=> 2-Hydroxy-cis-hex-2,4-dienoate + CO2 (R05374, EC 4.1.1.77). Catalysed by 2-oxo-3-hexenedioate decarboxylase: NL30_24585.
* Alternative to steps 9-11: 2-Hydroxy-5-methyl-cis,cis-muconic semialdehyde => 2-Hydroxy-cis-hex-2,4-dienoate. 2-Hydroxy-5-methyl-cis,cis-muconic semialdehyde + H2O <=> Formate + 2-Hydroxy-cis-hex-2,4-dienoate (R05865, EC 3.7.1.9). Catalysed by 2-hydroxymuconate-semialdehyde hydrolase: NL30_24575.
12. 2-Hydroxy-cis-hex-2,4-dienoate => 4-Hydroxy-2-oxohexanoic acid. 2-Hydroxy-cis-hex-2,4-dienoate + H2O <=> 4-Hydroxy-2-oxohexanoic acid (R05864, EC 4.2.1.132). Catalysed by 2-oxopent-4-enoate/cis-2-oxohex-4-enoate hydratase: NL30_24600, NL30_04140.
13. 4-Hydroxy-2-oxohexanoic acid => Pyruvate + Propanal. Propanal + Pyruvate <=> 4-Hydroxy-2-oxohexanoic acid (R05298, EC 4.1.3.43). Catalysed by 4-hydroxy-2-oxovalerate/4-hydroxy-2-oxohexanoate aldolase: NL30_24590, NL30_04130.
14. Propanal => Propanoyl-CoA. Propanal + NAD+ + CoA <=> Propanoyl-CoA + NADH + H+ (R09097, EC 1.2.1.87). Catalysed by acetaldehyde/propanal dehydrogenase: NL30_24595, NL30_04135.

[Catechol ortho-cleavage, catechol => 3-oxoadipate (module M00568, complete in this genome)]
1. Catechol => cis,cis-Muconate. Catechol + Oxygen <=> cis,cis-Muconate (R00817, EC 1.13.11.1). Catalysed by catechol 1,2-dioxygenase: NL30_37470, NL30_21780.
2. cis,cis-Muconate <=> (S)-5-Oxo-2,5-dihydrofuran-2-acetate (R06989, EC 5.5.1.1). Catalysed by muconate cycloisomerase: NL30_37475, NL30_21775.
3. (S)-5-Oxo-2,5-dihydrofuran-2-acetate <=> 2-Oxo-2,3-dihydrofuran-5-acetate (R06990, EC 5.3.3.4). Catalysed by muconolactone D-isomerase: NL30_21785.
4. 2-Oxo-2,3-dihydrofuran-5-acetate => 3-Oxoadipate. 2-Oxo-2,3-dihydrofuran-5-acetate + H2O <=> 3-Oxoadipate (R02991, EC 3.1.1.24). Catalysed by 3-oxoadipate enol-lactonase: NL30_25175.

[Benzene degradation, benzene => catechol (module M00548, complete in this genome)]
1. Benzene => Phenol. Benzene + Oxygen + NADH + H+ <=> Phenol + NAD+ + H2O (R10042, EC 1.14.13.244). Catalysed by phenol/toluene 2-monooxygenase (NADH) P3/A3: NL30_24635; phenol/toluene 2-monooxygenase (NADH) P1/A1: NL30_24645; phenol/toluene 2-monooxygenase (NADH) P2/A2: NL30_24640; phenol/toluene 2-monooxygenase (NADH) P4/A4: NL30_24630; phenol/toluene 2-monooxygenase (NADH) P5/A5: NL30_24625; phenol/toluene 2-monooxygenase (NADH) P0/A0: NL30_24650.
2. Phenol => Catechol. Phenol + Oxygen + NADH + H+ <=> Catechol + NAD+ + H2O (R10043, EC 1.14.13.244). Catalysed by phenol/toluene 2-monooxygenase (NADH) P3/A3: NL30_24635; phenol/toluene 2-monooxygenase (NADH) P1/A1: NL30_24645; phenol/toluene 2-monooxygenase (NADH) P2/A2: NL30_24640; phenol/toluene 2-monooxygenase (NADH) P4/A4: NL30_24630; phenol/toluene 2-monooxygenase (NADH) P5/A5: NL30_24625; phenol/toluene 2-monooxygenase (NADH) P0/A0: NL30_24650.

[Further reactions]
* 2-Hydroxycyclohexane-1-carbonyl-CoA => 2-Oxocyclohexane-1-carbonyl-CoA. 2-Hydroxycyclohexane-1-carbonyl-CoA + NAD+ <=> 2-Oxocyclohexane-1-carbonyl-CoA + NADH + H+ (R05582, EC 1.1.1.-). Catalysed by 2-hydroxycyclohexanecarboxyl-CoA dehydrogenase: NL30_33220.
* Cyclohexane-1-carboxylate => trans-4-Hydroxycyclohexanecarboxylate. Cyclohexane-1-carboxylate + 2 Reduced ferredoxin + Oxygen + 2 H+ <=> trans-4-Hydroxycyclohexanecarboxylate + 2 Oxidized ferredoxin + H2O (R13327, EC 1.14.15.40). Catalysed by 3-phenylpropionate/trans-cinnamate dioxygenase ferredoxin reductase component: NL30_26495, NL30_02850; ferredoxin, 2Fe-2S: NL30_12170.
* Benzene-1,2,4-triol => 3-Hydroxy-cis,cis-muconate. Benzene-1,2,4-triol + Oxygen <=> 3-Hydroxy-cis,cis-muconate (R04061, EC 1.13.11.37). Catalysed by hydroxyquinol 1,2-dioxygenase: NL30_08950.
* 2-Maleylacetate => 3-Oxoadipate. 3-Oxoadipate + NAD+ <=> 2-Maleylacetate + NADH + H+ (R02988, EC 1.3.1.32). Catalysed by maleylacetate reductase: NL30_23585.
* 3-Oxoadipate => 3-Oxoadipyl-CoA. Succinyl-CoA + 3-Oxoadipate <=> Succinate + 3-Oxoadipyl-CoA (R02990, EC 2.8.3.6). Catalysed by 3-oxoadipate CoA-transferase, alpha subunit: NL30_25190; 3-oxoadipate CoA-transferase, beta subunit: NL30_25185.
* 3-Oxoadipyl-CoA => Succinyl-CoA + Acetyl-CoA. Succinyl-CoA + Acetyl-CoA <=> CoA + 3-Oxoadipyl-CoA (R00829, EC 2.3.1.16, 2.3.1.174). Catalysed by acetyl-CoA acyltransferase: NL30_26680; 3-oxoadipyl-CoA thiolase: NL30_20455, NL30_16700.
* 2-Maleylacetate => 3-Oxoadipate. 3-Oxoadipate + NADP+ <=> 2-Maleylacetate + NADPH + H+ (R02989, EC 1.3.1.32). Catalysed by maleylacetate reductase: NL30_23585.
* 3,4-Dihydroxybenzoate => 3-Carboxy-cis,cis-muconate. 3,4-Dihydroxybenzoate + Oxygen <=> 3-Carboxy-cis,cis-muconate (R01631, EC 1.13.11.3). Catalysed by protocatechuate 3,4-dioxygenase, alpha subunit: NL30_06100; protocatechuate 3,4-dioxygenase, beta subunit: NL30_06095.
* 3-Carboxy-cis,cis-muconate => 2-Carboxy-2,5-dihydro-5-oxofuran-2-acetate. 2-Carboxy-2,5-dihydro-5-oxofuran-2-acetate <=> 3-Carboxy-cis,cis-muconate (R03307, EC 5.5.1.2). Catalysed by 3-carboxy-cis,cis-muconate cycloisomerase: NL30_25180, NL30_17625.
* 2-Carboxy-2,5-dihydro-5-oxofuran-2-acetate <=> 2-Oxo-2,3-dihydrofuran-5-acetate. 2-Carboxy-2,5-dihydro-5-oxofuran-2-acetate <=> 2-Oxo-2,3-dihydrofuran-5-acetate + CO2 (R03470, EC 4.1.1.44). Catalysed by 4-carboxymuconolactone decarboxylase: NL30_00700, NL30_25170, NL30_35030, NL30_06535, NL30_35565, NL30_22390, NL30_13615.
* 4-Hydroxybenzoate <=> 3,4-Dihydroxybenzoate. 4-Hydroxybenzoate + Oxygen + NADPH + H+ <=> 3,4-Dihydroxybenzoate + NADP+ + H2O (R01298, EC 1.14.13.2). Catalysed by p-hydroxybenzoate 3-monooxygenase: NL30_25195.
* 3-Hydroxypimeloyl-CoA => 3-Oxopimeloyl-CoA. 3-Hydroxypimeloyl-CoA + NAD+ <=> 3-Oxopimeloyl-CoA + NADH + H+ (R05305, EC 1.1.1.35). Catalysed by 3-hydroxyacyl-CoA dehydrogenase: NL30_27490, NL30_13270, NL30_26685.
* 3-Oxopimeloyl-CoA => Glutaryl-CoA. 3-Oxopimeloyl-CoA + CoA <=> Glutaryl-CoA + Acetyl-CoA (R05586, EC 2.3.1.16). Catalysed by acetyl-CoA acyltransferase: NL30_26680.
* Glutaryl-CoA => Crotonoyl-CoA. Glutaryl-CoA + Electron-transferring flavoprotein <=> Crotonoyl-CoA + Reduced electron-transferring flavoprotein + CO2 (R02488, EC 1.3.8.6). Catalysed by glutaryl-CoA dehydrogenase: NL30_11720.
* Crotonoyl-CoA => (S)-3-Hydroxybutanoyl-CoA. (S)-3-Hydroxybutanoyl-CoA <=> Crotonoyl-CoA + H2O (R03026, EC 4.2.1.17). Catalysed by enoyl-CoA hydratase: NL30_20465.
* (S)-3-Hydroxybutanoyl-CoA => Acetoacetyl-CoA. (S)-3-Hydroxybutanoyl-CoA + NADP+ <=> Acetoacetyl-CoA + NADPH + H+ (R01976, EC 1.1.1.157). Catalysed by 3-hydroxybutyryl-CoA dehydrogenase: NL30_03620, NL30_22570, NL30_31585.
* Acetoacetyl-CoA => Acetyl-CoA. 2 Acetyl-CoA <=> CoA + Acetoacetyl-CoA (R00238, EC 2.3.1.16, 2.3.1.9). Catalysed by acetyl-CoA C-acetyltransferase: NL30_13880, NL30_04035, NL30_04065, NL30_13280, NL30_33330, NL30_33420, NL30_26950, NL30_31590, NL30_31790; acetyl-CoA acyltransferase: NL30_26680.
* 3-Hydroxybenzoate => 2,5-Dihydroxybenzoate. 3-Hydroxybenzoate + Oxygen + NADH + H+ <=> 2,5-Dihydroxybenzoate + NAD+ + H2O (R02589, EC 1.14.13.24). Catalysed by 3-hydroxybenzoate 6-monooxygenase: NL30_06230.
* 3-Sulfocatechol => 2-Hydroxymuconate. 3-Sulfocatechol + Oxygen + H2O <=> 2-Hydroxymuconate + Sulfite (R07795, EC 1.13.11.2). Catalysed by catechol 2,3-dioxygenase: NL30_24615.
* Benzoate => (1R,6S)-1,6-Dihydroxycyclohexa-2,4-diene-1-carboxylate. Benzoate + NADH + H+ + Oxygen <=> (1R,6S)-1,6-Dihydroxycyclohexa-2,4-diene-1-carboxylate + NAD+ (R05621, EC 1.14.12.10). Catalysed by benzoate/toluate 1,2-dioxygenase subunit alpha: NL30_37465; benzoate/toluate 1,2-dioxygenase subunit beta: NL30_37460; benzoate/toluate 1,2-dioxygenase reductase component: NL30_37455.
* (1R,6S)-1,6-Dihydroxycyclohexa-2,4-diene-1-carboxylate => Catechol. (1R,6S)-1,6-Dihydroxycyclohexa-2,4-diene-1-carboxylate + NAD+ <=> Catechol + NADH + CO2 + H+ (R00813, EC 1.3.1.25). Catalysed by dihydroxycyclohexadiene carboxylate dehydrogenase: benD (NL30_37450).
* Benzoate => (1R,6S)-1,6-Dihydroxycyclohexa-2,4-diene-1-carboxylate. Benzoate + NADPH + H+ + Oxygen <=> (1R,6S)-1,6-Dihydroxycyclohexa-2,4-diene-1-carboxylate + NADP+ (R05622, EC 1.14.12.10). Catalysed by benzoate/toluate 1,2-dioxygenase subunit alpha: NL30_37465; benzoate/toluate 1,2-dioxygenase subunit beta: NL30_37460; benzoate/toluate 1,2-dioxygenase reductase component: NL30_37455.

[Modules complete in this genome]
* Benzene degradation, benzene => catechol (M00548)
* Benzoate degradation, benzoate => catechol / methylbenzoate => methylcatechol (M00551)
* Catechol ortho-cleavage, catechol => 3-oxoadipate (M00568)
* Catechol meta-cleavage, catechol => acetyl-CoA / 4-methylcatechol => propanoyl-CoA (M00569)
